Organism: Mus musculus (translated from human by orthology)
Evidence: text mining, prediction, high-throughput screens or automatic expansion of pathway diagrams; not curated as such by hand

Text-mined or predicted regulation:
Transcription factors without a cited paper, each regulates transcription of [this gene product]: Cebpa, Egr1, Fos, Gata2, Gata3, Hnf4a [PAZAR, DoRothEA confidence D]

Target: Il31ra
Identifier: Q8K5B1
Protein name: Interleukin-31 receptor subunit alpha